Organism: Dioscorea dumetorum
Source: MapMan bin assignment (PLAZA 5.0)

Citrate synthase (2):
DDU014G0024, DDU047G0010

Aconitase (3):
DDU100G0004 DDU407G0360 DDU421G0177

Isocitrate dehydrogenase heterodimer (5):
DDU293G0006, DDU445G0054, DDU723G0002, DDU739G0066, DDU739G0496

2-oxoglutarate dehydrogenase complex (10):
DDU059G0172, DDU082G0015, DDU127G0017, DDU137G0026, DDU479G0247, DDU550G0893, DDU556G1051, DDU613G0679, DDU743G0167, DDU815G0026

Succinyl-CoA ligase heterodimer (3):
DDU407G0097, DDU693G0094, DDU914G0221

Succinate dehydrogenase complex (18):
DDU165G0004, DDU250G0002, DDU251G0009, DDU298G0017, DDU469G0312, DDU470G0010, DDU506G0051, DDU509G0295, DDU512G0260, DDU556G0107, DDU571G0006, DDU606G0003, DDU607G0006, DDU611G0017, DDU611G0033, DDU613G0642, DDU693G0099, DDU801G0120

Fumarase (1):
DDU256G0335

Mitochondrial NAD-dependent malate dehydrogenase (1):
DDU613G0274

Mitochondrial NAD-dependent malic enzyme (3):
DDU407G0100, DDU618G0005, DDU643G0118

MapMan bin: Cellular respiration > tricarboxylic acid cycle
Identifier: 2.3
Parent bin: Cellular respiration
Child terms with annotated genes: Cellular respiration > tricarboxylic acid cycle > citrate synthase (2); Cellular respiration > tricarboxylic acid cycle > aconitase (3); Cellular respiration > tricarboxylic acid cycle > isocitrate dehydrogenase heterodimer (5); Cellular respiration > tricarboxylic acid cycle > 2-oxoglutarate dehydrogenase complex (10); Cellular respiration > tricarboxylic acid cycle > succinyl-CoA ligase heterodimer (3); Cellular respiration > tricarboxylic acid cycle > succinate dehydrogenase complex (18); Cellular respiration > tricarboxylic acid cycle > fumarase (1); Cellular respiration > tricarboxylic acid cycle > mitochondrial NAD-dependent malate dehydrogenase (1); Cellular respiration > tricarboxylic acid cycle > mitochondrial NAD-dependent malic enzyme (3)
